L-histidine biosynthesis in Gossypium armourianum

Class: Amino-acid biosynthesis. Proteins placed by automatic annotation (unreviewed entries).

Sub-pathway: L-histidine from 5-phospho-alpha-D-ribose 1-diphosphate
Step 1 of 9: ATP phosphoribosyltransferase (EC 2.4.2.17). Genes: Goarm_006135 (A0A7J9JH15), Goarm_002549 (A0A7J9K8J7)
  1-(5-phospho-beta-D-ribosyl)-ATP + diphosphate = 5-phospho-alpha-D-ribose 1-diphosphate + ATP [RHEA:18473]
Step 6 of 9: imidazoleglycerol-phosphate dehydratase (EC 4.2.1.19). Genes: Goarm_015312 (A0A7J9JA02)
  D-erythro-1-(imidazol-4-yl)glycerol 3-phosphate = 3-(imidazol-4-yl)-2-oxopropyl phosphate + H2O [RHEA:11040]
Step 9 of 9: histidinol dehydrogenase (EC 1.1.1.23). Genes: Goarm_000911 (A0A7J9KBI1)
  L-histidinol + 2 NAD(+) + H2O = L-histidine + 2 NADH + 3 H(+) [RHEA:20641]
